Ribosome - Desulfitobacterium dichloroeliminans
KEGG pathway ddl03010
Organism: Desulfitobacterium dichloroeliminans (Prokaryotes > Bacteria > Clostridia > Desulfitobacterium)
The steps and any description are KEGG's general ones. This genome's genes are matched to them by orthology.
Class: Genetic Information Processing > Translation

Genes:
Desdi_0096: 16S ribosomal RNA [K01977]
Desdi_0193: 16S ribosomal RNA [K01977]
Desdi_0218: 16S ribosomal RNA [K01977]
Desdi_1792: 16S ribosomal RNA [K01977]
Desdi_2200: 16S ribosomal RNA [K01977]
Desdi_2558: 16S ribosomal RNA [K01977]
Desdi_0099: 23S ribosomal RNA [K01980]
Desdi_0194: 23S ribosomal RNA [K01980]
Desdi_0220: 23S ribosomal RNA [K01980]
Desdi_1795: 23S ribosomal RNA [K01980]
Desdi_2198: 23S ribosomal RNA [K01980]
Desdi_2557: 23S ribosomal RNA [K01980]
Desdi_0100: 5S ribosomal RNA [K01985]
Desdi_0195: 5S ribosomal RNA [K01985]
Desdi_0221: 5S ribosomal RNA [K01985]
Desdi_1796: 5S ribosomal RNA [K01985]
Desdi_2556: 5S ribosomal RNA [K01985]
Desdi_3536: 5S ribosomal RNA [K01985]
Desdi_2340: (E)-4-hydroxy-3-methyl-but-2-enyl pyrophosphate reductase [K02945]
Desdi_2597: ribosomal protein S2 [K02967]
Desdi_0441: SSU ribosomal protein S3P [K02982]
Desdi_0462: SSU ribosomal protein S4P [K02986]
Desdi_0452: SSU ribosomal protein S5P [K02988]
Desdi_3515: SSU ribosomal protein S6P [K02990]
Desdi_0431: SSU ribosomal protein S7P [K02992]
Desdi_0449: ribosomal protein S8 [K02994]
Desdi_0544: ribosomal protein S9 [K02996]
Desdi_0434: SSU ribosomal protein S10P [K02946]
Desdi_0461: SSU ribosomal protein S11P [K02948]
Desdi_0430: SSU ribosomal protein S12P [K02950]
Desdi_0460: SSU ribosomal protein S13P [K02952]
Desdi_0448: ribosomal protein S14 [K02954]
Desdi_2575: ribosomal protein S15 [K02956]
Desdi_2649: SSU ribosomal protein S16P [K02959]
Desdi_0444: SSU ribosomal protein S17P [K02961]
Desdi_3513: SSU ribosomal protein S18P [K02963]
Desdi_0439: SSU ribosomal protein S19P [K02965]
Desdi_3021: ribosomal protein S20 [K02968]
Desdi_3006: SSU ribosomal protein S21P [K02970]
Desdi_0423: ribosomal protein L1 [K02863]
Desdi_0438: ribosomal protein L2, bacterial/organellar [K02886]
Desdi_0435: LSU ribosomal protein L3P [K02906]
Desdi_0436: 50S ribosomal protein L4, bacterial/organelle [K02926]
Desdi_0447: ribosomal protein L5 [K02931]
Desdi_0450: LSU ribosomal protein L6P [K02933]
Desdi_0429: ribosomal protein HS6-type (S12/L30/L7a) [K07590]
Desdi_3510: LSU ribosomal protein L9P [K02939]
Desdi_0425: ribosomal protein L10 [K02864]
Desdi_0422: LSU ribosomal protein L11P [K02867]
Desdi_0426: LSU ribosomal protein L12P [K02935]
Desdi_0543: LSU ribosomal protein L13P [K02871]
Desdi_0445: LSU ribosomal protein L14P [K02874]
Desdi_0454: LSU ribosomal protein L15P [K02876]
Desdi_0442: LSU ribosomal protein L16P [K02878]
Desdi_0464: LSU ribosomal protein L17P [K02879]
Desdi_0451: ribosomal protein L18, bacterial type [K02881]
Desdi_2644: ribosomal protein L19 [K02884]
Desdi_0176: ribosomal protein L20 [K02887]
Desdi_3035: LSU ribosomal protein L21P [K02888]
Desdi_0440: LSU ribosomal protein L22P [K02890]
Desdi_0437: ribosomal protein L23 [K02892]
Desdi_0446: LSU ribosomal protein L24P [K02895]
Desdi_0953: LSU ribosomal protein L25P [K02897]
Desdi_3033: LSU ribosomal protein L27P [K02899]
Desdi_2725: ribosomal protein L28 [K02902]
Desdi_0443: LSU ribosomal protein L29P [K02904]
Desdi_0453: LSU ribosomal protein L30P [K02907]
Desdi_3458: LSU ribosomal protein L31P [K02909]
Desdi_2711: LSU ribosomal protein L32P [K02911]
Desdi_0419: ribosomal protein L33 [K02913]
Desdi_0001: ribosomal protein L34, bacterial type [K02914]
Desdi_0175: LSU ribosomal protein L35P [K02916]
Desdi_0459: ribosomal protein L36, bacterial type [K02919]
